Organism: Cepphus grylle. Proteins placed by automatic annotation (unreviewed entries).

Other members. Genes: Nsmce2 (CEPGRY_R12464, A0A7L3R9B3), Pias2 (CEPGRY_R11387, A0A7L3RJG2), Pias1 (CEPGRY_R06292, A0A7L3RMN7), Pias4 (CEPGRY_R08897, A0A7L3S2U9), Pias3 (CEPGRY_R05827, A0A7L3S923)

Pathway: protein sumoylation (protein modification) in Cepphus grylle.
